XMP biosynthesis via de novo pathway in Pseudomonas mucidolens

Class: Purine metabolism. Proteins placed by automatic annotation (unreviewed entries).

Sub-pathway: XMP from IMP
Step 1 of 1: IMP dehydrogenase (EC 1.1.1.205). Genes: guaB (SAMN05216202_3533, A0A1H2NE00)
  IMP + NAD(+) + H2O = XMP + NADH + H(+) [RHEA:11708]
